Carbohydrate-active enzymes of one genome, by CAZy family (locus or protein name [GenBank protein]).
Glycoside Hydrolases (GH) in 45 proteins; GlycosylTransferases (GT) in 40 proteins; Carbohydrate Esterases (CE) in 4 proteins; Carbohydrate-Binding Modules (CBM) in 8 proteins

GH1 (3): DMI84_05355 [AXT75220.1]; DMI84_04525 [AXT75086.1]; DMI84_24780 [AXT78491.1]
GH2 (3): DMI84_03580 [AXT74920.1]; DMI84_12035 [AXT76339.1]; DMI84_19060 (LacZ) [AXT77532.1]
GH3 (2): DMI84_14600 [AXT76753.1]; DMI84_08735 [AXT75797.1]
GH4 (3): DMI84_11390 [AXT76226.1]; DMI84_00105 [AXT74320.1]; DMI84_22660 [AXT78141.1]
GH8 (1): DMI84_00975 [AXT74470.1]
GH13 (4): DMI84_00730 [AXT74428.1]; DMI84_10235 [AXT76027.1]; DMI84_13485 [AXT76571.1]; DMI84_21970 (TreC) [AXT78021.1]
GH23 (4): DMI84_21320 [AXT78675.1]; DMI84_06295 [AXT75373.1]; DMI84_14200 [AXT76689.1]; DMI84_04195 [AXT75025.1]
GH23+CBM50+CBM50 (1): DMI84_20135 [AXT77708.1]
GH24 (2): DMI84_05820 [AXT78554.1]; DMI84_16335 [AXT78645.1]
GH25 (1): DMI84_08900 [AXT75822.1]
GH31 (1): DMI84_00280 [AXT74347.1]
GH37 (2): DMI84_14180 (TreA) [AXT76685.1]; DMI84_01055 (TreF) [AXT74483.1]
GH38 (1): DMI84_17075 [AXT77193.1]
GH63 (1): DMI84_03560 [AXT74916.1]
GH65 (1): DMI84_13450 [AXT76565.1]
GH73 (1): DMI84_14735 (FlgJ) [AXT76780.1]
GH77 (1): DMI84_01630 [AXT74581.1]
GH102 (1): DMI84_04830 [AXT75129.1]
GH103 (1): DMI84_05430 [AXT75234.1]
GH104 (3): DMI84_09590 [AXT75934.1]; DMI84_15800 [AXT76963.1]; DMI84_19610 [AXT77618.1]
GH186 (2): DMI84_14900 (MdoG) [AXT78630.1]; DMI84_13145 (MdoD) [AXT76516.1]
GHnc (2): DMI84_00735 [AXT74429.1]; DMI84_14650 [AXT76763.1]
GT2 (10): DMI84_09140 [AXT75862.1]; DMI84_18965 [AXT77516.1]; DMI84_00475 [AXT74383.1]; DMI84_09120 [AXT75858.1]; DMI84_14895 [AXT76811.1]; DMI84_08030 [AXT75678.1]; DMI84_09280 [AXT75885.1]; DMI84_09265 [AXT75883.1]; DMI84_00965 (BcsA) [AXT74468.1]; DMI84_24945 [AXT78707.1]
GT2+GT25 (1): DMI84_19955 [AXT77678.1]
GT4 (4): DMI84_09195 (WcaL) [AXT75873.1]; DMI84_00435 [AXT74375.1]; DMI84_00410 [AXT74370.1]; DMI84_09165 (WcaI) [AXT75867.1]
GT5 (1): DMI84_01570 [AXT74569.1]
GT8 (2): DMI84_00420 [AXT74372.1]; DMI84_00430 [AXT74374.1]
GT9 (3): DMI84_00445 [AXT74377.1]; DMI84_00405 [AXT74369.1]; DMI84_00450 [AXT74378.1]
GT19 (1): DMI84_20285 [AXT77731.1]
GT20 (1): DMI84_10525 [AXT76072.1]
GT26 (1): DMI84_24405 [AXT78428.1]
GT28 (1): DMI84_20785 (MurG) [AXT77822.1]
GT30 (1): DMI84_00400 [AXT74368.1]
GT35 (2): DMI84_01625 [AXT74580.1]; DMI84_01575 [AXT74570.1]
GT51 (4): DMI84_06495 [AXT75411.1]; DMI84_20460 (MrcB) [AXT77764.1]; DMI84_01750 [AXT74603.1]; DMI84_02860 [AXT74799.1]
GT56 (1): DMI84_24415 [AXT78430.1]
GT83 (1): DMI84_08015 [AXT75675.1]
GT119 (2): DMI84_17570 [AXT77274.1]; DMI84_20790 [AXT77823.1]
GT120 (1): DMI84_24410 [AXT78429.1]
GT121 (1): DMI84_00440 [AXT74376.1]
GTnc (1): DMI84_09130 (WcaC) [AXT75860.1]
CE8 (1): DMI84_16855 [AXT77157.1]
CE9 (1): DMI84_17370 [AXT77242.1]
CE11 (1): DMI84_20755 (LpxC) [AXT77816.1]
CEnc (1): DMI84_21740 [AXT77990.1]
CBM5+CBM5+CBM5+CBM5+CBM5+GH18 (1): DMI84_02065 [AXT74663.1]
CBM34+GH13 (1): DMI84_18750 [AXT78656.1]
CBM48+GH13 (2): DMI84_01560 [AXT74567.1]; DMI84_01555 [AXT74566.1]
CBM50 (3): DMI84_05615 [AXT75264.1]; DMI84_04620 [AXT75101.1]; DMI84_05210 [AXT75194.1]

The entry described above is Escherichia coli E706.